Protein modification > hydroxylation > prolyl hydroxylase
Chenopodium quinoa, MapMan bin assignment (PLAZA 5.0)

Identifier: 18.9.1
Parent bin: Protein modification > hydroxylation

Genes assigned to this bin (14):
- AUR62015957
- AUR62019647
- AUR62026409
- AUR62030564
- AUR62037112
- AUR62039585
- LOC110682400 (probable prolyl 4-hydroxylase 9)
- LOC110697990 (probable prolyl 4-hydroxylase 10)
- LOC110703609 (probable prolyl 4-hydroxylase 3)
- LOC110717098 (probable prolyl 4-hydroxylase 9)
- LOC110721672 (probable prolyl 4-hydroxylase 3)
- LOC110729639 (probable prolyl 4-hydroxylase 12)
- LOC110735235 (probable prolyl 4-hydroxylase 7)
- LOC110740195 (prolyl 4-hydroxylase 1-like)
